One subsystem of AGORA2 Lachnospiraceae nov ERR1022272, a genome-scale metabolic model of Lachnospiraceae nov ERR1022272, version 2.01: 14 reactions and 10 genes.
Reactions are grouped by the subsystem they have in other AGORA2 strains.

reaction | equation | compartment | EC | gene rule | PMID
1-deoxy-D-xylulose 5-phosphate synthase | Glyceraldehyde 3-phosphate + proton + Pyruvate -> Carbon dioxide + 1-deoxy-D-xylulose 5-phosphate | cytoplasm | 4.1.3.37 | ERR1022272.contigs.RAST.CDS.3146 | -
1-deoxy-D-xylulose reductoisomerase, reversible | 1-deoxy-D-xylulose 5-phosphate + proton + Nicotinamide adenine dinucleotide phosphate - reduced <-> 2-C-methyl-D-erythritol 4-phosphate + Nicotinamide adenine dinucleotide phosphate | cytoplasm | 1.1.1.267 | ERR1022272.contigs.RAST.CDS.1722 | -
2-C-methyl-D-erythritol 4-phosphate cytidylyltransferase | 2-C-methyl-D-erythritol 4-phosphate + CTP + proton -> 4-(cytidine 5-diphospho)-2-C-methyl-D-erythritol + Diphosphate | cytoplasm | 2.7.7.60 | ERR1022272.contigs.RAST.CDS.782 | -
4-(cytidine 5-diphospho)-2-C-methyl-D-erythritol kinase | 4-(cytidine 5-diphospho)-2-C-methyl-D-erythritol + ATP -> 2-phospho-4-(cytidine 5-diphospho)-2-C-methyl-D-erythritol + ADP + proton | cytoplasm | 2.7.1.148 | ERR1022272.contigs.RAST.CDS.2229 | -
2-C-methyl-D-erythritol 2,4-cyclodiphosphate synthase | 2-phospho-4-(cytidine 5-diphospho)-2-C-methyl-D-erythritol -> 2-C-methyl-D-erythritol 2,4-cyclodiphosphate + CMP | cytoplasm | 4.6.1.12 | ERR1022272.contigs.RAST.CDS.2594 | -
2C-methyl-D-erythritol 2,4 cyclodiphosphate dehydratase | 2-C-methyl-D-erythritol 2,4-cyclodiphosphate + Nicotinamide adenine dinucleotide - reduced -> 1-hydroxy-2-methyl-2-(E)-butenyl 4-diphosphate + Water + Nicotinamide adenine dinucleotide | cytoplasm | 1.17.7.1 | ERR1022272.contigs.RAST.CDS.1724 | -
1-hydroxy-2-methyl-2-(E)-butenyl 4-diphosphate reductase (dmpp) | 1-hydroxy-2-methyl-2-(E)-butenyl 4-diphosphate + proton + Nicotinamide adenine dinucleotide - reduced -> Dimethylallyl diphosphate + Water + Nicotinamide adenine dinucleotide | cytoplasm | 1.17.1.2 | ERR1022272.contigs.RAST.CDS.1301 or ERR1022272.contigs.RAST.CDS.1302 | -
4-hydroxy-3-methylbut-2-enyl diphosphate reductase (NADP), reversible | 1-hydroxy-2-methyl-2-(E)-butenyl 4-diphosphate + proton + Nicotinamide adenine dinucleotide phosphate - reduced <-> Dimethylallyl diphosphate + Water + Nicotinamide adenine dinucleotide phosphate | cytoplasm | 1.17.1.2 | ERR1022272.contigs.RAST.CDS.1302 or ERR1022272.contigs.RAST.CDS.1301 | -
1-hydroxy-2-methyl-2-(E)-butenyl 4-diphosphate reductase (ipdp) | 1-hydroxy-2-methyl-2-(E)-butenyl 4-diphosphate + proton + Nicotinamide adenine dinucleotide - reduced -> Water + Isopentenyl diphosphate + Nicotinamide adenine dinucleotide | cytoplasm | 1.17.1.2 | ERR1022272.contigs.RAST.CDS.1301 or ERR1022272.contigs.RAST.CDS.1302 | -
geranylgeranyltranstransferase | 2-trans,6-trans,10-trans-geranylgeranyl diphosphate(3-) + Isopentenyl diphosphate -> all-trans-Pentaprenyl diphosphate + Diphosphate | cytoplasm | 2.5.1.81 | ERR1022272.contigs.RAST.CDS.2987 or ERR1022272.contigs.RAST.CDS.2331 | -
trans-pentaprenyltranstransferase | Isopentenyl diphosphate + all-trans-Pentaprenyl diphosphate -> all-trans-Hexaprenyl diphosphate + Diphosphate | cytoplasm | 2.5.1.90 | ERR1022272.contigs.RAST.CDS.2331 or ERR1022272.contigs.RAST.CDS.2987 | -
trans-hexaprenyltranstransferase | all-trans-Hexaprenyl diphosphate + Isopentenyl diphosphate -> all-trans-Heptaprenyl diphosphate + Diphosphate | cytoplasm | 2.5.1.30 | (ERR1022272.contigs.RAST.CDS.2331 or ERR1022272.contigs.RAST.CDS.2987) and unknown gene | -
all-trans-Heptaprenyltransferase | all-trans-Heptaprenyl diphosphate + Isopentenyl diphosphate -> all-trans-Octaprenyl diphosphate + Diphosphate | cytoplasm | 2.5.1.90 | - | -
isopentenyl-diphosphateNAD(P)+ oxidoreductase | 1-hydroxy-2-methyl-2-(E)-butenyl 4-diphosphate + proton + Nicotinamide adenine dinucleotide phosphate - reduced -> Water + Isopentenyl diphosphate + Nicotinamide adenine dinucleotide phosphate | cytoplasm | 1.17.1.2 | ERR1022272.contigs.RAST.CDS.1302 or ERR1022272.contigs.RAST.CDS.1301 | -

Genes: ERR1022272.contigs.RAST.CDS.2229, ERR1022272.contigs.RAST.CDS.1301, ERR1022272.contigs.RAST.CDS.1302, ERR1022272.contigs.RAST.CDS.1722, ERR1022272.contigs.RAST.CDS.3146, ERR1022272.contigs.RAST.CDS.2987, ERR1022272.contigs.RAST.CDS.2331, ERR1022272.contigs.RAST.CDS.1724, ERR1022272.contigs.RAST.CDS.2594, ERR1022272.contigs.RAST.CDS.782

Subsystem: Terpenoid backbone biosynthesis